Organism: Asanoa hainanensis. Proteins placed by automatic annotation (unreviewed entries).

Member: enoyl-[acyl-carrier-protein] reductase (NADH) (EC 1.3.1.9). Genes: SAMN05421812_114188 (A0A239P6X3)
  a 2,3-saturated acyl-[ACP] + NAD(+) = a (2E)-enoyl-[ACP] + NADH + H(+) [RHEA:10240]

Pathway: mycolic acid biosynthesis (lipid metabolism) in Asanoa hainanensis.
